Carotenoid biosynthesis - Halobacterium noricense
KEGG pathway hno00906
Organism: Halobacterium noricense (Prokaryotes > Archaea > Methanobacteriota > Halobacterium)
Genes are placed on KEGG's reference pathway by orthology. The organism may not use every step.
Class: Metabolism > Metabolism of terpenoids and polyketides

Bacterioruberin biosynthesis, archaea, lycopene => bacterioruberin (module M01041, complete in this genome)
Step 1: Lycopene => Dihydroisopentenyldehydrorhodopin. Dimethylallyl diphosphate + Lycopene + H2O <=> Dihydroisopentenyldehydrorhodopin + Diphosphate (R12285, EC 2.5.1.150). Catalysed by lycopene elongase/hydratase (dihydrobisanhydrobacterioruberin-forming): LT974_11790.
Step 2: Dihydroisopentenyldehydrorhodopin => Isopentenyldehydrorhodopin. Dihydroisopentenyldehydrorhodopin + Acceptor <=> Isopentenyldehydrorhodopin + Reduced acceptor (R12708, EC 1.3.99.37). Catalysed by 1-hydroxy-2-isopentenylcarotenoid 3,4-desaturase: crtI (LT974_11795).
Step 3: Isopentenyldehydrorhodopin => Dihydrobisanhydrobacterioruberin. Dimethylallyl diphosphate + Isopentenyldehydrorhodopin + H2O <=> Dihydrobisanhydrobacterioruberin + Diphosphate (R12286, EC 2.5.1.150). Catalysed by lycopene elongase/hydratase (dihydrobisanhydrobacterioruberin-forming): LT974_11790.
Step 4: Dihydrobisanhydrobacterioruberin => Bisanhydrobacterioruberin. Dihydrobisanhydrobacterioruberin + Acceptor <=> Bisanhydrobacterioruberin + Reduced acceptor (R12709, EC 1.3.99.37). Catalysed by 1-hydroxy-2-isopentenylcarotenoid 3,4-desaturase: crtI.
Step 5: Bisanhydrobacterioruberin => Monoanhydrobacterioruberin. Monoanhydrobacterioruberin <=> Bisanhydrobacterioruberin + H2O (R12712, EC 4.2.1.161). Catalysed by bisanhydrobacterioruberin hydratase: LT974_11785.
Step 6: Monoanhydrobacterioruberin => Bacterioruberin. Bacterioruberin <=> Monoanhydrobacterioruberin + H2O (R12711, EC 4.2.1.161). Catalysed by bisanhydrobacterioruberin hydratase: LT974_11785.

Further reactions
Geranylgeranyl diphosphate => Prephytoene diphosphate. 2 Geranylgeranyl diphosphate <=> Diphosphate + Prephytoene diphosphate (R02065, EC 2.5.1.32). Catalysed by 15-cis-phytoene synthase: LT974_11780.
Prephytoene diphosphate => 15-cis-Phytoene. Prephytoene diphosphate <=> Diphosphate + 15-cis-Phytoene (R04218, EC 2.5.1.32). Catalysed by 15-cis-phytoene synthase: LT974_11780.
Prephytoene diphosphate => 15-cis-Phytoene. Prephytoene diphosphate <=> all-trans-Phytoene + Diphosphate (R07270, EC 2.5.1.32). Catalysed by 15-cis-phytoene synthase: LT974_11780.

Modules complete in this genome
Bacterioruberin biosynthesis, archaea, lycopene => bacterioruberin (M01041)
